Target: Lrrc3
Organism: Mus musculus (translated from human by orthology)
Identifier: P59034
Protein name: Leucine-rich repeat-containing protein 3

Regulation collected from pathway and interaction resources:
- Binding partners, no direction known: Nck1 [DOMINO, SPIKE; PMID 17474147]